A KEGG organism pathway
Organism: Microbacterium galbinum (Prokaryotes > Bacteria > Actinomycetota > Microbacterium)
The steps and any description are KEGG's general ones. This genome's genes are matched to them by orthology.
Only part of this genome's gene assignments is listed here.

Genes
- KV396_02715: DNA-directed RNA polymerase subunit alpha [K03040; EC 2.7.7.6]
- KV396_10565: DNA-directed RNA polymerase subunit beta [K03043; EC 2.7.7.6]
- rpoC (KV396_10570): (GenBank) DNA-directed RNA polymerase subunit beta' [K03046; EC 2.7.7.6]
- rpoZ (KV396_14630): (GenBank) DNA-directed RNA polymerase subunit omega [K03060; EC 2.7.7.6]

This pathway is RNA polymerase - Microbacterium galbinum.
KEGG pathway mgab03020
Class: Genetic Information Processing > Transcription
